1-deoxy-D-xylulose 5-phosphate biosynthesis in Paraburkholderia megapolitana

Class: Metabolic intermediate biosynthesis. Proteins placed by automatic annotation (unreviewed entries).

Sub-pathway: 1-deoxy-D-xylulose 5-phosphate from D-glyceraldehyde 3-phosphate and pyruvate
Step 1 of 1: 1-deoxy-D-xylulose-5-phosphate synthase (EC 2.2.1.7). Genes: dxs (SAMN05192543_104567, A0A1I3LU19)
  D-glyceraldehyde 3-phosphate + pyruvate + H(+) = 1-deoxy-D-xylulose 5-phosphate + CO2 [RHEA:12605]
